Streptomycin biosynthesis - Xanthomonas cerealis
KEGG pathway xcs00521
Organism: Xanthomonas cerealis (Prokaryotes > Bacteria > other Gammaproteobacteria > Xanthomonas)
The steps and any description are KEGG's general ones. This genome's genes are matched to them by orthology.
Only part of this genome's gene assignments is listed here.
Class: Metabolism > Biosynthesis of other secondary metabolites

[dTDP-L-Rha biosynthesis, Glc-1P => dTDP-L-Rha (module M00793, complete in this genome)]
1. D-Glucose 1-phosphate => dTDP-glucose. dTTP + D-Glucose 1-phosphate <=> Diphosphate + dTDP-glucose (R02328, EC 2.7.7.24). Catalysed by glucose-1-phosphate thymidylyltransferase: rfbA (KHA79_16665).
2. dTDP-glucose => dTDP-4-oxo-6-deoxy-D-glucose. dTDP-glucose <=> dTDP-4-oxo-6-deoxy-D-glucose + H2O (R06513, EC 4.2.1.46). Catalysed by dTDP-glucose 4,6-dehydratase: rfbB (KHA79_16670).
3. dTDP-4-oxo-6-deoxy-D-glucose <=> dTDP-4-dehydro-beta-L-rhamnose (R06514, EC 5.1.3.13). Catalysed by dTDP-4-dehydrorhamnose 3,5-epimerase: rfbC (KHA79_16660).
4. dTDP-4-dehydro-beta-L-rhamnose => dTDP-L-rhamnose. dTDP-L-rhamnose + NADP+ <=> dTDP-4-dehydro-beta-L-rhamnose + NADPH + H+ (R02777, EC 1.1.1.133). Catalysed by dTDP-4-dehydrorhamnose reductase: rfbD (KHA79_16655).

[Further reactions]
- D-Glucose => D-Glucose 6-phosphate. ATP + D-Glucose <=> ADP + D-Glucose 6-phosphate (R00299, EC 2.7.1.2). Catalysed by glucokinase: KHA79_12075.

[Modules complete in this genome]
- dTDP-L-Rha biosynthesis, Glc-1P => dTDP-L-Rha (M00793)
